L-histidine degradation into L-glutamate in Silvibacterium bohemicum

Class: Amino-acid degradation. Proteins placed by automatic annotation (unreviewed entries).

Sub-pathway: N-formimidoyl-L-glutamate from L-histidine
Step 1 of 3: histidine ammonia-lyase (EC 4.3.1.3). Genes: hutH (HNQ77_003977, A0A841K073)
  L-histidine = trans-urocanate + NH4(+) [RHEA:21232]
Step 2 of 3: urocanate hydratase (EC 4.2.1.49). Genes: hutU (HNQ77_003978, A0A841K5Y8)
  4-imidazolone-5-propanoate = trans-urocanate + H2O [RHEA:13101]
Step 3 of 3: imidazolonepropionase (EC 3.5.2.7). Genes: hutI (HNQ77_003979, A0A841K247)
  4-imidazolone-5-propanoate + H2O = N-formimidoyl-L-glutamate [RHEA:23660]

Not placed at a step:
Other members. Genes: HNQ77_001395 (A0A841JWT9)
